Organism: Lactobacillus xujianguonis. Proteins placed by automatic annotation (unreviewed entries).

Sub-pathway: sn-glycerol 3-phosphate from glycerol
Step 1 of 1: glycerol kinase (EC 2.7.1.30). Genes: glpK (EJK17_08675, A0A437STR9)
  glycerol + ATP = sn-glycerol 3-phosphate + ADP + H(+) [RHEA:21644]

Pathway: glycerol degradation via glycerol kinase pathway (polyol metabolism) in Lactobacillus xujianguonis.
